Urate degradation in Pomatostomus ruficeps

Class: Purine metabolism. Proteins placed by automatic annotation (unreviewed entries).

Sub-pathway: (S)-allantoin from urate
Step 1 of 3: factor independent urate hydroxylase (EC 1.7.3.3). Genes: Uox (POSRUF_R05820, A0A7L2TI84)
  urate + O2 + H2O = 5-hydroxyisourate + H2O2 [RHEA:21368]
